Triacylglycerol biosynthesis in Brettanomyces bruxellensis

Class: Glycerolipid metabolism. Proteins placed by automatic annotation (unreviewed entries).

Member: diacylglycerol O-acyltransferase (EC 2.3.1.20). Genes: DGA1 (DEBR0S8_02102G, A0A7D9D0R9), DGA1 (DEBR0S8_02080G, A0A7D9D1P1)
  an acyl-CoA + a 1,2-diacyl-sn-glycerol = a triacyl-sn-glycerol + CoA [RHEA:10868]
